Transport, periplasmatic in Caecibacter massiliensis DSM 100188 (part 2 of 2)
Subsystem of AGORA2 Caecibacter massiliensis DSM 100188, a genome-scale metabolic model of Caecibacter massiliensis DSM 100188, version 2.01. It holds 243 reactions.

120. Glycylproline diffusion extracellular to periplasm (GLYPROtex)
   Glycylproline [extracellular space] <-> Glycylproline [periplasm]

121. Glycyl-L-proline transport via ABC system, periplasmatic (GLYPROabcpp)
   ATP [cytosol] + Glycylproline [periplasm] + H2O [cytosol] -> ADP [cytosol] + Glycylproline [cytosol] + H+ [cytosol] + phosphate [cytosol]

122. Glycyl-L-tyrosine diffusion extracellular to periplasm (GLYTYRtex)
   Glycyl-L-tyrosine [extracellular space] <-> Glycyl-L-tyrosine [periplasm]

123. Glycyl-L-tyrosine transport via ABC system, periplasmatic (GLYTYRabcpp)
   ATP [cytosol] + Glycyl-L-tyrosine [periplasm] + H2O [cytosol] -> ADP [cytosol] + Glycyl-L-tyrosine [cytosol] + H+ [cytosol] + phosphate [cytosol]

124. Glycine diffusion extracellular to periplasm (GLYtex)
   Glycine [extracellular space] <-> Glycine [periplasm]

125. Glycine Reversible Transport via Proton Symport, periplasmatic (GLYt2rpp)
   Glycine [periplasm] + H+ [periplasm] <-> Glycine [cytosol] + H+ [cytosol]

126. Water diffusion extracellular to periplasm (H2Otex)
   H2O [extracellular space] <-> H2O [periplasm]

127. H2O Transport via Diffusion, periplasmatic (H2Otpp)
   H2O [periplasm] <-> H2O [cytosol]

128. hexanesulfonate diffusion extracellular to periplasm (HEXStex)
   hexanesulfonate [extracellular space] <-> hexanesulfonate [periplasm]

129. hexanesulfonate transport via ABC system, periplasmatic (HEXSabcpp)
   ATP [cytosol] + H2O [cytosol] + hexanesulfonate [periplasm] -> ADP [cytosol] + H+ [cytosol] + hexanesulfonate [cytosol] + phosphate [cytosol]

130. Mercury (Hg+2) ABC transporter, periplasmatic (HG2abcpp)
   ATP [cytosol] + H2O [cytosol] + Hg2+ [cytosol] -> ADP [cytosol] + H+ [cytosol] + Hg2+ [periplasm] + phosphate [cytosol]

131. Hg2+ diffusion extracellular to periplasm (HG2tex)
   Hg2+ [extracellular space] <-> Hg2+ [periplasm]

132. L-histidine diffusion extracellular to periplasm (HIS_Ltex)
   L-histidine [extracellular space] <-> L-histidine [periplasm]

133. L-histidine reversible transport via proton symport, periplasmatic (HISt2rpp)
   H+ [periplasm] + L-histidine [periplasm] <-> H+ [cytosol] + L-histidine [cytosol]

134. proton diffusion extracellular to periplasm (Htex)
   H+ [extracellular space] <-> H+ [periplasm]

135. L-isoleucine diffusion extracellular to periplasm (ILE_Ltex)
   L-isoleucine [extracellular space] <-> L-isoleucine [periplasm]

136. L-isoleucine transport via ABC system, periplasmatic (ILEabcpp)
   ATP [cytosol] + H2O [cytosol] + L-isoleucine [periplasm] -> ADP [cytosol] + H+ [cytosol] + L-isoleucine [cytosol] + phosphate [cytosol]

137. L-isoleucine reversible transport via proton symport, periplasmatic (ILEt2rpp)
   H+ [periplasm] + L-isoleucine [periplasm] <-> H+ [cytosol] + L-isoleucine [cytosol]

138. Isethionic acid diffusion extracellular to periplasm (ISETACtex)
   Isethionic acid [extracellular space] <-> Isethionic acid [periplasm]

139. isethionate transport via ABC system, periplasmatic (ISETACabcpp)
   ATP [cytosol] + H2O [cytosol] + Isethionic acid [periplasm] -> ADP [cytosol] + H+ [cytosol] + Isethionic acid [cytosol] + phosphate [cytosol]

140. potassium diffusion extracellular to periplasm (Ktex)
   potassium [extracellular space] <-> potassium [periplasm]

141. potassium irreversible transport  via proton symport, periplasmatic (Kt2pp)
   H+ [periplasm] + potassium [periplasm] -> H+ [cytosol] + potassium [cytosol]

142. L-cysteate(1-) diffusion extracellular to periplasm (LCYSTtex)
   L-cysteate(1-) [extracellular space] <-> L-cysteate(1-) [periplasm]

143. L-cysteate transport via ABC system, periplasmatic (LCYSTabcpp)
   L-cysteate(1-) [periplasm] + ATP [cytosol] + H2O [cytosol] -> L-cysteate(1-) [cytosol] + ADP [cytosol] + H+ [cytosol] + phosphate [cytosol]

144. L-leucine diffusion extracellular to periplasm (LEU_Ltex)
   L-leucine [extracellular space] <-> L-leucine [periplasm]

145. L-leucine transport via ABC system, periplasmatic (LEUabcpp)
   ATP [cytosol] + H2O [cytosol] + L-leucine [periplasm] -> ADP [cytosol] + H+ [cytosol] + L-leucine [cytosol] + phosphate [cytosol]

146. L-leucine reversible transport via proton symport, periplasmatic (LEUt2rpp)
   H+ [periplasm] + L-leucine [periplasm] <-> H+ [cytosol] + L-leucine [cytosol]

147. L-lysine diffusion extracellular to periplasm (LYS_Ltex)
   L-lysine [extracellular space] <-> L-lysine [periplasm]

148. L-lysine reversible transport via proton symport, periplasmatic (LYSt2rpp)
   H+ [periplasm] + L-lysine [periplasm] <-> H+ [cytosol] + L-lysine [cytosol]

149. L-lysine transport out via proton antiport (cytoplasm to extracellular), periplasmatic (LYSt3pp)
   H+ [periplasm] + L-lysine [cytosol] -> H+ [cytosol] + L-lysine [periplasm]

150. Maltose diffusion extracellular to periplasm (MALTtex)
   Maltose [extracellular space] <-> Maltose [periplasm]

151. maltose transport via ABC system, periplasmatic (MALTabcpp), EC 3.6.3.19
   ATP [cytosol] + H2O [cytosol] + Maltose [periplasm] -> ADP [cytosol] + H+ [cytosol] + Maltose [cytosol] + phosphate [cytosol]

152. maltose transport via PEP:Pyr PTS, periplasmatic (MALTptspp)
   Maltose [periplasm] + Phosphoenolpyruvate [cytosol] -> Maltose 6-phosphate [cytosol] + Pyruvate [cytosol]

153. (S)-malate(2-) diffusion extracellular to periplasm (MAL_Ltex)
   L-malate [extracellular space] <-> L-malate [periplasm]

154. L-malate reversible transport via proton symport, periplasmatic (MALt2rpp)
   H+ [periplasm] + L-malate [periplasm] <-> H+ [cytosol] + L-malate [cytosol]

155. D-Mannose diffusion extracellular to periplasm (MANtex)
   D-Mannose [extracellular space] <-> D-Mannose [periplasm]

156. D-mannose transport via PEP:Pyr PTS, periplasmatic (MANptspp)
   D-Mannose [periplasm] + Phosphoenolpyruvate [cytosol] -> D-Mannose 6-phosphate [cytosol] + Pyruvate [cytosol]

157. L-methionyl-L-alanine diffusion extracellular to periplasm (METALAtex)
   L-methionyl-L-alanine [extracellular space] <-> L-methionyl-L-alanine [periplasm]

158. L-methionyl-L-alanine transport via ABC system, periplasmatic (METALAabcpp)
   ATP [cytosol] + H2O [cytosol] + L-methionyl-L-alanine [periplasm] -> ADP [cytosol] + H+ [cytosol] + L-methionyl-L-alanine [cytosol] + phosphate [cytosol]

159. L-methionine-R-sulfoxide diffusion extracellular to periplasm (METSOX_R_Ltex)
   L-methionine-R-sulfoxide [extracellular space] <-> L-methionine-R-sulfoxide [periplasm]

160. L-methionine R-oxide transport via ABC system, periplasmatic (METSOX2abcpp)
   ATP [cytosol] + H2O [cytosol] + L-methionine-R-sulfoxide [periplasm] -> ADP [cytosol] + H+ [cytosol] + L-methionine-R-sulfoxide [cytosol] + phosphate [cytosol]

161. L-Methionine Sulfoxide diffusion extracellular to periplasm (METSOX_S_Ltex)
   L-Methionine Sulfoxide [extracellular space] <-> L-Methionine Sulfoxide [periplasm]

162. L-methionine S-oxide transport via ABC system, periplasmatic (METSOX1abcpp)
   ATP [cytosol] + H2O [cytosol] + L-Methionine Sulfoxide [periplasm] -> ADP [cytosol] + H+ [cytosol] + L-Methionine Sulfoxide [cytosol] + phosphate [cytosol]

163. D-Methionine diffusion extracellular to periplasm (MET_Dtex)
   D-Methionine [extracellular space] <-> D-Methionine [periplasm]

164. D-methionine transport via ABC system, periplasmatic (METDabcpp)
   ATP [cytosol] + H2O [cytosol] + D-Methionine [periplasm] -> ADP [cytosol] + H+ [cytosol] + D-Methionine [cytosol] + phosphate [cytosol]

165. L-methionine diffusion extracellular to periplasm (MET_Ltex)
   L-methionine [extracellular space] <-> L-methionine [periplasm]

166. L-methionine transport via ABC system, periplasmatic (METabcpp)
   ATP [cytosol] + H2O [cytosol] + L-methionine [periplasm] -> ADP [cytosol] + H+ [cytosol] + L-methionine [cytosol] + phosphate [cytosol]

167. magnesium diffusion extracellular to periplasm (MG2tex)
   magnesium [extracellular space] <-> magnesium [periplasm]

168. magnesium transport via ABC system, periplasmatic (MG2abcpp)
   ATP [cytosol] + H2O [cytosol] + magnesium [periplasm] -> ADP [cytosol] + H+ [cytosol] + magnesium [cytosol] + phosphate [cytosol]

169. magnesium transport in/out via permease (no H+), periplasmatic (MGt5pp)
   magnesium [cytosol] <-> magnesium [periplasm]

170. Mn2+ diffusion extracellular to periplasm (MN2tex)
   Mn2+ [extracellular space] <-> Mn2+ [periplasm]

171. manganese transport in via proton symport, periplasmatic (MNt2pp)
   H+ [periplasm] + Mn2+ [periplasm] -> H+ [cytosol] + Mn2+ [cytosol]

172. D-Mannitol diffusion extracellular to periplasm (MNLtex)
   D-Mannitol [extracellular space] <-> D-Mannitol [periplasm]

173. mannitol transport via PEP:Pyr PTS, periplasmatic (MNLptspp)
   D-Mannitol [periplasm] + Phosphoenolpyruvate [cytosol] -> D-Mannitol 1-phosphate [cytosol] + Pyruvate [cytosol]

174. 3-(n-Morpholino)Propanesulfonic Acid diffusion extracellular to periplasm (MOPStex)
   3-(n-Morpholino)Propanesulfonic Acid [extracellular space] <-> 3-(n-Morpholino)Propanesulfonic Acid [periplasm]

175. MOPS transport via ABC system, periplasmatic (MOPSabcpp)
   ATP [cytosol] + H2O [cytosol] + 3-(n-Morpholino)Propanesulfonic Acid [periplasm] -> ADP [cytosol] + H+ [cytosol] + 3-(n-Morpholino)Propanesulfonic Acid [cytosol] + phosphate [cytosol]

176. methanesulfonate diffusion extracellular to periplasm (MSO3tex)
   methanesulfonate [extracellular space] <-> methanesulfonate [periplasm]

177. methanesulfonate transport via ABC system (periplasm), periplasmatic (MSO3abcpp)
   ATP [cytosol] + H2O [cytosol] + methanesulfonate [periplasm] -> ADP [cytosol] + H+ [cytosol] + methanesulfonate [cytosol] + phosphate [cytosol]

178. Sodium diffusion extracellular to periplasm (NA1tex)
   Sodium [extracellular space] <-> Sodium [periplasm]

179. Sodium Proton Antiporter (H:Na Is 1:1), periplasmatic (NAt3_1pp)
   H+ [periplasm] + Sodium [cytosol] <-> H+ [cytosol] + Sodium [periplasm]

180. Transport of Ammonium ion, periplasmatic (NH4tbpp)
   Ammonium [periplasm] <-> Ammonium [cytosol]

181. Ammonium diffusion extracellular to periplasm (NH4tex)
   Ammonium [extracellular space] <-> Ammonium [periplasm]

182. NMN diffusion extracellular to periplasm (NMNtex)
   NMN [extracellular space] <-> NMN [periplasm]

183. NMN permease, periplasmatic (NMNPpp)
   NMN [periplasm] -> NMN [cytosol]

184. O2 transport in via diffusion, periplasmatic (O2t5ipp)
   O2 [periplasm] -> O2 [cytosol]

185. O2 diffusion extracellular to periplasm (O2tex)
   O2 [extracellular space] <-> O2 [periplasm]

186. Ornithine diffusion extracellular to periplasm (ORNtex)
   Ornithine [extracellular space] <-> Ornithine [periplasm]

187. putrescine/ornithine antiporter, periplasmatic (PTRCORNt7pp)
   Ornithine [cytosol] + Putrescine [periplasm] <-> Ornithine [periplasm] + Putrescine [cytosol]

188. oxalate(2-) diffusion extracellular to periplasm (OXAtex)
   oxalate(2-) [extracellular space] <-> oxalate(2-) [periplasm]

189. Lead diffusion extracellular to periplasm (PBtex)
   Lead [extracellular space] <-> Lead [periplasm]

190. Lead (Pb+2) ABC transporter, periplasmatic (PBtpp)
   ATP [cytosol] + H2O [cytosol] + Lead [cytosol] -> ADP [cytosol] + H+ [cytosol] + Lead [periplasm] + phosphate [cytosol]

191. Protoheme diffusion extracellular to periplasm (PHEMEtex)
   Protoheme [extracellular space] <-> Protoheme [periplasm]

192. Heme transport via ABC system, periplasmatic (HEMEtipp)
   ATP [cytosol] + H2O [cytosol] + Protoheme [periplasm] -> ADP [cytosol] + H+ [cytosol] + Protoheme [cytosol] + phosphate [cytosol]

193. L-phenylalanine diffusion extracellular to periplasm (PHE_Ltex)
   L-phenylalanine [extracellular space] <-> L-phenylalanine [periplasm]

194. L-phenylalanine reversible transport via proton symport, periplasmatic (PHEt2rpp)
   H+ [periplasm] + L-phenylalanine [periplasm] <-> H+ [cytosol] + L-phenylalanine [cytosol]

195. phosphate transport via ABC system, periplasmatic (PIabcpp)
   ATP [cytosol] + H2O [cytosol] + phosphate [periplasm] -> ADP [cytosol] + H+ [cytosol] + 2 phosphate [cytosol]

196. Transport of Orthophosphate, periplasmatic (PIt6bpp)
   H+ [periplasm] + phosphate [periplasm] <-> H+ [cytosol] + phosphate [cytosol]

197. hydrogenphosphate diffusion extracellular to periplasm (PItex)
   phosphate [extracellular space] <-> phosphate [periplasm]

198. (R)-Pantothenate diffusion extracellular to periplasm (PNTO_Rtex)
   (R)-Pantothenate [extracellular space] <-> (R)-Pantothenate [periplasm]

199. Pantothenate reversible transport via proton symport, periplasmatic (PNTOt2pp)
   H+ [periplasm] + (R)-Pantothenate [periplasm] <-> H+ [cytosol] + (R)-Pantothenate [cytosol]

200. Diphosphate export via proton symport, periplasmatic (PPIt2epp)
   H+ [cytosol] + Diphosphate [cytosol] -> H+ [periplasm] + Diphosphate [periplasm]

201. Diphosphate diffusion extracellular to periplasm (PPItex)
   Diphosphate [extracellular space] <-> Diphosphate [periplasm]

202. L-proline diffusion extracellular to periplasm (PRO_Ltex)
   L-proline [extracellular space] <-> L-proline [periplasm]

203. Na+/Proline-L Symporter, periplasmatic (PROt4pp)
   Sodium [periplasm] + L-proline [periplasm] -> Sodium [cytosol] + L-proline [cytosol]

204. Putrescine diffusion extracellular to periplasm (PTRCtex)
   Putrescine [extracellular space] <-> Putrescine [periplasm]

205. Putrescine-ABC transport, periplasmatic (PTRCabcpp), EC 3.6.3.31
   ATP [cytosol] + H2O [cytosol] + Putrescine [periplasm] -> ADP [cytosol] + H+ [cytosol] + phosphate [cytosol] + Putrescine [cytosol]

206. putrescine transport in via proton symport, periplasmatic (PTRCt2pp)
   H+ [periplasm] + Putrescine [periplasm] -> H+ [cytosol] + Putrescine [cytosol]

207. Riboflavin diffusion extracellular to periplasm (RIBFLVtex)
   Riboflavin [extracellular space] <-> Riboflavin [periplasm]

208. riboflavin transport in via proton symport reversible, periplasmatic (RIBFLVt2rpp)
   H+ [periplasm] + Riboflavin [periplasm] <-> H+ [cytosol] + Riboflavin [cytosol]

209. Salicin diffusion extracellular to periplasm (SALCNtex)
   Salicin [extracellular space] <-> Salicin [periplasm]

210. salicin transport via PEP:Pyr PTS, periplasmatic (SALCptspp)
   Phosphoenolpyruvate [cytosol] + Salicin [periplasm] -> Pyruvate [cytosol] + Salicin 6-phosphate [cytosol]

211. D-glucitol diffusion extracellular to periplasm (SBT_Dtex)
   D-glucitol [extracellular space] <-> D-glucitol [periplasm]

212. D sorbitol transport via PEPPyr PTS, periplasmatic (SBTptspp)
   Phosphoenolpyruvate [cytosol] + D-glucitol [periplasm] -> Pyruvate [cytosol] + D-Sorbitol 6-phosphate [cytosol]

213. D-serine diffusion extracellular to periplasm (SER_Dtex)
   D-serine [extracellular space] <-> D-serine [periplasm]

214. d_Serine transport via proton symport, periplasmatic (DSERt2rpp)
   H+ [periplasm] + D-serine [periplasm] <-> H+ [cytosol] + D-serine [cytosol]

215. L-serine diffusion extracellular to periplasm (SER_Ltex)
   L-serine [extracellular space] <-> L-serine [periplasm]

216. L-serine reversible transport via proton symport, periplasmatic (SERt2rpp)
   H+ [periplasm] + L-serine [periplasm] <-> H+ [cytosol] + L-serine [cytosol]

217. sulfate diffusion extracellular to periplasm (SO4tex)
   sulfate [extracellular space] <-> sulfate [periplasm]

218. sulfate transport in via proton symport, periplasmatic (SO4t2pp)
   H+ [periplasm] + sulfate [periplasm] <-> H+ [cytosol] + sulfate [cytosol]

219. Spermidine diffusion extracellular to periplasm (SPMDtex)
   Spermidine [extracellular space] <-> Spermidine [periplasm]

220. spermidine transport via ABC system, periplasmatic (SPMDabcpp), EC 3.6.3.31
   ATP [cytosol] + H2O [cytosol] + Spermidine [periplasm] -> ADP [cytosol] + H+ [cytosol] + phosphate [cytosol] + Spermidine [cytosol]

221. Succinate diffusion extracellular to periplasm (SUCCtex)
   Succinate [extracellular space] <-> Succinate [periplasm]

222. Succinate transport via diffusion, periplasmatic (SUCCtpp)
   Succinate [cytosol] <-> Succinate [periplasm]

223. Sucrose diffusion extracellular to periplasm (SUCRtex)
   Sucrose [extracellular space] <-> Sucrose [periplasm]

224. sucrose transport via PEP:Pyr PTS, periplasmatic (SUCptspp)
   Phosphoenolpyruvate [cytosol] + Sucrose [periplasm] -> Pyruvate [cytosol] + Sucrose 6-phosphate [cytosol]

225. sulfoacetate diffusion extracellular to periplasm (SULFACtex)
   sulfoacetate [extracellular space] <-> sulfoacetate [periplasm]

226. sulfoacetate transport via ABC system, periplasmatic (SULFACabcpp)
   ATP [cytosol] + H2O [cytosol] + sulfoacetate [periplasm] -> ADP [cytosol] + H+ [cytosol] + phosphate [cytosol] + sulfoacetate [cytosol]

227. Taurine diffusion extracellular to periplasm (TAURtex)
   Taurine [extracellular space] <-> Taurine [periplasm]

228. taurine transport via ABC system, periplasmatic (TAURabcpp), EC 3.6.3.36
   ATP [cytosol] + H2O [cytosol] + Taurine [periplasm] -> ADP [cytosol] + H+ [cytosol] + phosphate [cytosol] + Taurine [cytosol]

229. Thiamin diffusion extracellular to periplasm (THMtex)
   Thiamin [extracellular space] <-> Thiamin [periplasm]

230. Thiamine Transport in via Proton Antiport, periplasmatic (THMt3pp)
   H+ [cytosol] + Thiamin [periplasm] <-> H+ [periplasm] + Thiamin [cytosol]

231. Trehalose diffusion extracellular to periplasm (TREtex)
   Trehalose [extracellular space] <-> Trehalose [periplasm]

232. trehalose transport via PEP:Pyr PTS, periplasmatic (TREptspp), EC 2.7.1.69
   Phosphoenolpyruvate [cytosol] + Trehalose [periplasm] -> Pyruvate [cytosol] + alpha,alpha-Trehalose 6-phosphate [cytosol]

233. L-tryptophan diffusion extracellular to periplasm (TRP_Ltex)
   L-tryptophan [extracellular space] <-> L-tryptophan [periplasm]

234. L-tryptophan reversible transport via proton symport, periplasmatic (TRPt2rpp)
   H+ [periplasm] + L-tryptophan [periplasm] <-> H+ [cytosol] + L-tryptophan [cytosol]

235. L-tyrosine diffusion extracellular to periplasm (TYR_Ltex)
   L-tyrosine [extracellular space] <-> L-tyrosine [periplasm]

236. L-tyrosine reversible transport via proton symport, periplasmatic (TYRt2rpp)
   H+ [periplasm] + L-tyrosine [periplasm] <-> H+ [cytosol] + L-tyrosine [cytosol]

237. uracil diffusion extracellular to periplasm (URAtex)
   uracil [extracellular space] <-> uracil [periplasm]

238. uracil transport in via proton symport, periplasmatic (URAt2pp)
   H+ [periplasm] + uracil [periplasm] -> H+ [cytosol] + uracil [cytosol]

239. L-valine diffusion extracellular to periplasm (VAL_Ltex)
   L-valine [extracellular space] <-> L-valine [periplasm]

240. L-valine transport via ABC system, periplasmatic (VALabcpp)
   ATP [cytosol] + H2O [cytosol] + L-valine [periplasm] -> ADP [cytosol] + H+ [cytosol] + phosphate [cytosol] + L-valine [cytosol]

241. L-valine reversible transport via proton symport, periplasmatic (VALt2rpp)
   H+ [periplasm] + L-valine [periplasm] <-> H+ [cytosol] + L-valine [cytosol]

242. Xanthine diffusion extracellular to periplasm (XANtex)
   Xanthine [extracellular space] <-> Xanthine [periplasm]

243. xanthine transport in via proton symport, periplasmatic (XANt2pp)
   H+ [periplasm] + Xanthine [periplasm] -> H+ [cytosol] + Xanthine [cytosol]